UMP biosynthesis via de novo pathway in Sula dactylatra

Class: Pyrimidine metabolism. Proteins placed by automatic annotation (unreviewed entries).

Sub-pathway: orotate from (S)-dihydroorotate (quinone route)
Step 1 of 1: dihydroorotate dehydrogenase (quinone) (EC 1.3.5.2). Genes: Dhodh (SULDAC_R00773, A0A851ALU0)
  (S)-dihydroorotate + a quinone = orotate + a quinol [RHEA:30187]

Sub-pathway: UMP from orotate
Step 2 of 2: orotidine-5'-phosphate decarboxylase (EC 4.1.1.23); orotate phosphoribosyltransferase (EC 2.4.2.10). Genes: Umps (SULDAC_R04823, A0A851A9L3)
  orotidine 5'-phosphate + H(+) = UMP + CO2 [RHEA:11596]
  orotidine 5'-phosphate + diphosphate = orotate + 5-phospho-alpha-D-ribose 1-diphosphate [RHEA:10380]
